DTTP biosynthesis in Rhizobium oryziradicis

Class: Pyrimidine metabolism. Proteins placed by automatic annotation (unreviewed entries).

Member: thymidylate synthase (EC 2.1.1.45). Genes: thyA (BJF95_08515, A0A1Q8ZR39)
  dUMP + (6R)-5,10-methylene-5,6,7,8-tetrahydrofolate = 7,8-dihydrofolate + dTMP [RHEA:12104]
